Siroheme biosynthesis in Tepidanaerobacter syntrophicus

Class: Porphyrin-containing compound metabolism. Proteins placed by automatic annotation (unreviewed entries).

Sub-pathway: sirohydrochlorin from precorrin-2
Step 1 of 1: precorrin-2 dehydrogenase (EC 1.3.1.76). Genes: TSYNT_7333 (A0A0U9HER4)
  precorrin-2 + NAD(+) = sirohydrochlorin + NADH + 2 H(+) [RHEA:15613]
